Sec pathway in Candidatus Woesearchaeota archaeon

Genome GCA_020343615.1 (Other_Archaea); 4 of 9 orthologous groups present.

- SecY, Preprotein translocase subunit SecY (COG0201): JSW73_01395 (UCD04276.1, 461 aa)
- Srp, Signal recognition particle GTPase Srp/Ffh (COG0541): JSW73_00270 (UCD04072.1, 449 aa)
- FtsY, Signal recognition particle GTPase FtsY (COG0552): JSW73_00290 (UCD04076.1, 331 aa)
- Oxa1, Archaeal membrane insertase Oxa1/YidC (COG1422): JSW73_01400 (UCD04277.1, 147 aa)
Not found in this genome: SecA (COG0653), SecB (COG1952), SecE (COG0690), SecG (COG1314), YidC (COG0706)
